Pathway: Mismatch repair - Isoptericola dokdonensis
KEGG pathway ido03430
Organism: Isoptericola dokdonensis (Prokaryotes > Bacteria > Actinomycetota > Isoptericola)
Derived from the reference map by orthology, which does not show that the pathway is active here.
Class: Genetic Information Processing > Replication and repair

DNA mismatch repair (MMR) is a highly conserved biological pathway that plays a key role in maintaining genomic stability. MMR corrects DNA mismatches generated during DNA replication, thereby preventing mutations from becoming permanent in dividing cells. MMR also suppresses homologous recombination and was recently shown to play a role in DNA damage signaling. Defects in MMR are associated with genome-wide instability, predisposition to certain types of cancer including HNPCC, resistance to certain chemotherapeutic agents, and abnormalities in meiosis and sterility in mammalian systems. The Escherichia coli MMR pathway has been extensively studied and is well characterized. In E. coli, the mismatch-activated MutS-MutL-ATP complex licenses MutH to incise the nearest unmethylated GATC sequence. UvrD and an exonuclease generate a gap. This gap is filled by pol III and DNA ligase. The GATC sites are then methylated by Dam. Several human MMR proteins have been identified based on their homology to E. coli MMR proteins. These include human homologs of MutS and MutL. Although E. coli MutS and MutL proteins are homodimers, human MutS and MutL homologs are heterodimers. The role of hemimethylated dGATC sites as a signal for strand discrimination is not conserved from E. coli to human. Human MMR is presumed to be nick-directed in vivo, and is thought to discriminate daughter and template strands using a strand-specific nick.

## Genes
uvrD2 (I598_1425): ATP-dependent DNA helicase UvrD2 [K03657; EC 5.6.2.4]
pcrA (I598_1429): ATP-dependent DNA helicase PcrA [K03657; EC 5.6.2.4]
uvrD1_2 (I598_1519): ATP-dependent DNA helicase UvrD1 [K03657; EC 5.6.2.4]
xseA (I598_1379): Exodeoxyribonuclease 7 large subunit [K03601; EC 3.1.11.6]
xseB (I598_1381): Exodeoxyribonuclease 7 small subunit [K03602; EC 3.1.11.6]
ssb_1 (I598_1178): Single-stranded DNA-binding protein [K03111]
ssb_2 (I598_1912): Single-stranded DNA-binding protein [K03111]
ssb_3 (I598_2530): Single-stranded DNA-binding protein [K03111]
dnaE (I598_0957): DNA polymerase III subunit alpha [K02337; EC 2.7.7.7]
dnaN (I598_2506): DNA polymerase III subunit beta [K02338; EC 2.7.7.7]
dnaX_2 (I598_2915): DNA polymerase III subunit tau [K02343; EC 2.7.7.7]
I598_0212: hypothetical protein [K02340; EC 2.7.7.7]
dnaX_1 (I598_1928): DNA polymerase III subunit tau [K02341; EC 2.7.7.7]
polC_1 (I598_0387): DNA polymerase III PolC-type [K02342; EC 2.7.7.7]
polC_2 (I598_0412): DNA polymerase III PolC-type [K02342; EC 2.7.7.7]
I598_1562: DNA polymerase III subunit epsilon [K02342; EC 2.7.7.7]
ligA (I598_0027): DNA ligase [K01972; EC 6.5.1.2]
